IMP biosynthesis via salvage pathway in Rahnella woolbedingensis

Class: Purine metabolism. Proteins placed by automatic annotation (unreviewed entries).

Sub-pathway: IMP from hypoxanthine
Step 1 of 1: hypoxanthine phosphoribosyltransferase (EC 2.4.2.8). Genes: D6C13_08905 (A0A419NA39)
  IMP + diphosphate = hypoxanthine + 5-phospho-alpha-D-ribose 1-diphosphate [RHEA:17973]
  GMP + diphosphate = guanine + 5-phospho-alpha-D-ribose 1-diphosphate [RHEA:25424]

Sub-pathway: IMP from inosine
Step 1 of 1: inosine kinase (EC 2.7.1.73). Genes: gsk (D6C13_10635, A0A419N9V4)
  inosine + ATP = IMP + ADP + H(+) [RHEA:21140]
  guanosine + ATP = GMP + ADP + H(+) [RHEA:27710]
